Pathway: Viral life cycle - HIV-1 - Enterococcus innesii
KEGG pathway eie03250
Organism: Enterococcus innesii (Prokaryotes > Bacteria > Bacilli > Enterococcus)
The steps and any description are KEGG's general ones. This genome's genes are matched to them by orthology.
Class: Genetic Information Processing > Information processing in viruses

Genes
ppiB_1 (ENLAB_00640): peptidyl-prolyl cis-trans isomerase [K03767; EC 5.2.1.8]
